Base Excision Repair

Organism: Sus scrofa
Source: Reactome R-SSC-73884; GO: base-excision repair (GO:0006284)

Inferred computationally, by protein orthology, from the curated human pathway; names of forms and residue numbers follow that pathway's proteins.

References, PMID: 10583946, 11937636

Part of: DNA Repair
Sub-pathways:
- Base-Excision Repair, AP Site Formation
- Resolution of Abasic Sites (AP sites)

Members (sub-pathways included) (63): A0A8W4FCQ5, ACD, ADPRS, APEX1, FEN1, H2AB2, H2AC14, H2AC18, H2AC20, H2AC6, H2AC8, H2AJ, H2AX, H2AZ2, H2BC11, H2BC12, H2BC21, H2BC26, H2BC5, H2BC8, H3C4, H4C11, LIG1, LIG3, LOC100155267, MBD4, MPG, MUTYH, NEIL1, NEIL2, NEIL3, NTHL1, PARG, PARP1, PARP2, PCNA, PNKP, POLB, POLD1, POLD2, POLD3, POLD4, POLE, POLE2, POLE3, POLE4, POT1, RFC1, RFC2, RFC3, RFC4, RFC5, RPA1, RPA2, RPA3, SMUG1, TDG, TERF1, TERF2, TERF2IP, TINF2, UNG, XRCC1